UDP-N-acetyl-alpha-D-glucosamine biosynthesis in Hyphomonas atlantica

Class: Nucleotide-sugar biosynthesis. Proteins placed by automatic annotation (unreviewed entries).

Sub-pathway: UDP-N-acetyl-alpha-D-glucosamine from N-acetyl-alpha-D-glucosamine 1-phosphate
Step 1 of 1: UDP-N-acetylglucosamine diphosphorylase (EC 2.7.7.23); glucosamine-1-phosphate N-acetyltransferase (EC 2.3.1.157). Genes: glmU (HY36_14035, A0A059E7I5)
  N-acetyl-alpha-D-glucosamine 1-phosphate + UTP + H(+) = UDP-N-acetyl-alpha-D-glucosamine + diphosphate [RHEA:13509]
  alpha-D-glucosamine 1-phosphate + acetyl-CoA = N-acetyl-alpha-D-glucosamine 1-phosphate + CoA + H(+) [RHEA:13725]
